Glycine biosynthesis in Rubricoccus marinus

Class: Amino-acid biosynthesis. Proteins placed by automatic annotation (unreviewed entries).

Sub-pathway: glycine from L-serine
Step 1 of 1: glycine hydroxymethyltransferase (EC 2.1.2.1). Genes: glyA (BSZ36_15015, A0A259U2U5)
  (6R)-5,10-methylene-5,6,7,8-tetrahydrofolate + glycine + H2O = (6S)-5,6,7,8-tetrahydrofolate + L-serine [RHEA:15481]
